A KEGG organism pathway
Organism: Companilactobacillus futsaii (Prokaryotes > Bacteria > Bacilli > Companilactobacillus)
Projected from a reference pathway through KEGG orthologs, so not all of it need apply to this organism.

[Reactions]
  Penicillin => 6-Aminopenicillanate. Penicillin + H2O <=> Carboxylate + 6-Aminopenicillanate (R02170, EC 3.5.1.11). Catalysed by penicillin V amidase: FG051_01390.
  Penicillin => Penicilloic acid. Penicillin + H2O <=> Penicilloic acid (R06363, EC 3.5.2.6). Catalysed by beta-lactamase class A: FG051_00760.

This pathway is Penicillin and cephalosporin biosynthesis - Companilactobacillus futsaii.
KEGG pathway lft00311
Class: Metabolism > Biosynthesis of other secondary metabolites
